MapMan bin: RNA processing > organelle machinery > pre-mRNA splicing > plastidial RNA splicing > group-II intron splicing > basal splicing factor (RH3)
Species: Davidia involucrata
Database: MapMan bin assignment (PLAZA 5.0)
Identifier: 16.11.4.1.1.5
Parent bin: RNA processing > organelle machinery > pre-mRNA splicing > plastidial RNA splicing > group-II intron splicing

Genes assigned to this bin (2):
- Dinv30964
- Dinv24534
